L-arginine biosynthesis in Sneathiella litorea

Class: Amino-acid biosynthesis. Proteins placed by automatic annotation (unreviewed entries).

Sub-pathway: N(2)-acetyl-L-ornithine from L-glutamate
Step 1 of 4: amino-acid N-acetyltransferase (EC 2.3.1.1); glutamate N-acetyltransferase (EC 2.3.1.35). Genes: argJ (GQE98_00065, A0A6L8W440)
  L-glutamate + acetyl-CoA = N-acetyl-L-glutamate + CoA + H(+) [RHEA:24292]
  N(2)-acetyl-L-ornithine + L-glutamate = N-acetyl-L-glutamate + L-ornithine [RHEA:15349]
Step 2 of 4: acetylglutamate kinase (EC 2.7.2.8). Genes: argB (GQE98_01785, A0A6L8W2R0)
  N-acetyl-L-glutamate + ATP = N-acetyl-L-glutamyl 5-phosphate + ADP [RHEA:14629]
Step 3 of 4: N-acetyl-gamma-glutamyl-phosphate reductase (EC 1.2.1.38). Genes: argC (GQE98_10220, A0A6L8W7F0)
  N-acetyl-L-glutamate 5-semialdehyde + phosphate + NADP(+) = N-acetyl-L-glutamyl 5-phosphate + NADPH + H(+) [RHEA:21588]
Step 4 of 4: acetylornithine transaminase (EC 2.6.1.11). Genes: argD (GQE98_04990, A0A6L8W5J3)
  N(2)-acetyl-L-ornithine + 2-oxoglutarate = N-acetyl-L-glutamate 5-semialdehyde + L-glutamate [RHEA:18049]

Sub-pathway: carbamoyl phosphate from bicarbonate
Step 1 of 1: carbamoyl-phosphate synthase (glutamine-hydrolyzing) (EC 6.3.5.5). Genes: carA (GQE98_17360, A0A6L8WBL2)
  hydrogencarbonate + L-glutamine + 2 ATP + H2O = carbamoyl phosphate + L-glutamate + 2 ADP + phosphate + 2 H(+) [RHEA:18633]
  L-glutamine + H2O = L-glutamate + NH4(+) [RHEA:15889]
Step 1 of 1: carbamoyl-phosphate synthase (glutamine-hydrolyzing) (EC 6.3.5.5); carbamoyl-phosphate synthase (ammonia) (EC 6.3.4.16). Genes: carB (GQE98_17365, A0A6L8WDG0)
  hydrogencarbonate + L-glutamine + 2 ATP + H2O = carbamoyl phosphate + L-glutamate + 2 ADP + phosphate + 2 H(+) [RHEA:18633]
  hydrogencarbonate + NH4(+) + 2 ATP = carbamoyl phosphate + 2 ADP + phosphate + 2 H(+) [RHEA:18029]

Sub-pathway: L-arginine from L-ornithine and carbamoyl phosphate
Step 2 of 3: argininosuccinate synthase (EC 6.3.4.5). Genes: argG (GQE98_00600, A0A6L8W3I5)
  L-citrulline + L-aspartate + ATP = 2-(N(omega)-L-arginino)succinate + AMP + diphosphate + H(+) [RHEA:10932]
Step 3 of 3: argininosuccinate lyase (EC 4.3.2.1). Genes: argH (GQE98_04680, A0A6L8W4G6)
  2-(N(omega)-L-arginino)succinate = fumarate + L-arginine [RHEA:24020]
